Organism: Microlunatus soli. Proteins placed by automatic annotation (unreviewed entries).

Sub-pathway: L-threonine from L-aspartate
Step 1 of 5: aspartate kinase (EC 2.7.2.4). Genes: SAMN04489812_2244 (A0A1H1T3Z9)
  L-aspartate + ATP = 4-phospho-L-aspartate + ADP [RHEA:23776]
Step 2 of 5: aspartate-semialdehyde dehydrogenase (EC 1.2.1.11). Genes: asd (SAMN04489812_1974, A0A1H1SDH8)
  L-aspartate 4-semialdehyde + phosphate + NADP(+) = 4-phospho-L-aspartate + NADPH + H(+) [RHEA:24284]
Step 3 of 5: homoserine dehydrogenase (EC 1.1.1.3). Genes: SAMN04489812_5433 (A0A1H1ZT02)
  L-homoserine + NAD(+) = L-aspartate 4-semialdehyde + NADH + H(+) [RHEA:15757]
  L-homoserine + NADP(+) = L-aspartate 4-semialdehyde + NADPH + H(+) [RHEA:15761]
Step 4 of 5: homoserine kinase (EC 2.7.1.39). Genes: thrB (SAMN04489812_5435, A0A1H1ZUD9)
  L-homoserine + ATP = O-phospho-L-homoserine + ADP + H(+) [RHEA:13985]
Step 5 of 5: threonine synthase (EC 4.2.3.1). Genes: SAMN04489812_5434 (A0A1H1ZT81)
  O-phospho-L-homoserine + H2O = L-threonine + phosphate [RHEA:10840]

Pathway: L-threonine biosynthesis (amino-acid biosynthesis) in Microlunatus soli.
